One subsystem of AGORA2 Flavonifractor plautii ERR2221213, a genome-scale metabolic model of Flavonifractor plautii ERR2221213, version 2.01: 3 reactions and 2 genes.

1. 5-deoxy-glucuronate isomerase (EC 5.3.1.-), EC 5.3.1.30
   5-Deoxy glucuronic acid <-> 2-deoxy-5-keto-D-gluconic acid  (cytosol)
   Genes: ERR2221213.contigs.RAST.CDS.684

2. 2-Deoxy-5-Keto-D-gluconate kinase, EC 2.7.1.92
   ATP + 2-deoxy-5-keto-D-gluconic acid -> ADP + 6-phosphonato-5-dehydro-2-deoxy-D-gluconate(3-) + H+  (cytosol)
   Genes: ERR2221213.contigs.RAST.CDS.684 and unknown gene

3. inositol 2 dehydrogenase, EC 1.1.1.18
   myo-inositol + NAD+ -> 2-Inosose + H+ + NADH  (cytosol)
   Genes: ERR2221213.contigs.RAST.CDS.3646

Subsystem: Inositol phosphate metabolism